Glycerophospholipid metabolism in Acaricomes phytoseiuli DSM 14247
Subsystem of AGORA2 Acaricomes phytoseiuli DSM 14247, a genome-scale metabolic model of Acaricomes phytoseiuli DSM 14247, version 2.01. It holds 84 reactions and 13 genes.

- 14-methyl-hexa-decanoyl-ACP + CoA <=> acyl carrier protein + fa12coa,Anteiso-C17:0 CoA Anteisoheptadecanoyl-CoA in the cytosol. 14-methyl-hexa-decanoyl-ACP[acyl-carrier-protein] transferase (EC 2.3.1.180), encoded by C501_RS0101470.
- 2-methylbutanoyl-CoA(4-) + acyl carrier protein <=> 2-methylbutanoyl-ACP,2-methylbutyryl-ACP + CoA in the cytosol. 2-methylbutanoyl-CoA[acyl-carrier-protein] transferase (EC 2.3.1.180), encoded by C501_RS0101470.
- 12-methyl-tetra-decanoyl-ACP + CoA <=> acyl carrier protein + fa4coa,Anteiso-C15:0 CoA Anteisopentadecanoyl-CoA in the cytosol. 12-methyl-tetra-decanoyl-ACP[acyl-carrier-protein] transferase (EC 2.3.1.180), encoded by C501_RS0101470.
- acyl carrier protein + isobutyryl-CoA(4-) <=> 2-methylpropionyl-ACP,isobutyryl-ACP + CoA in the cytosol. 2-methylpropionyl-CoA[acyl-carrier-protein] transferase (EC 2.3.1.180), encoded by C501_RS0101470.
- 14-methyl-pentadecanoyl-ACP + CoA <=> acyl carrier protein + fa6coa,Iso-C16:0 CoA Isohexadecanoyl-CoA in the cytosol. 14-methyl-pentadecanoyl-ACP[acyl-carrier-protein] transferase (EC 2.3.1.180), encoded by C501_RS0101470.
- 15-methyl-hexa-decanoyl-ACP + CoA <=> acyl carrier protein + fa11coa, Iso-C17:0 CoA Isoheptadecanoyl-CoA in the cytosol. 15-methyl-hexa-decanoyl-ACP[acyl-carrier-protein] transferase (EC 2.3.1.180), encoded by C501_RS0101470.
- 13-methyl-tetra-decanoyl-ACP + CoA <=> acyl carrier protein + fa3coa,Iso-C15:0 CoA Isopentadecanoyl-CoA in the cytosol. 13-methyl-tetra-decanoyl-ACP[acyl-carrier-protein] transferase (EC 2.3.1.180), encoded by C501_RS0101470.
- 12-methyl-tridecanoyl-ACP + CoA <=> acyl carrier protein + fa1coa,Iso-C14:0 CoA Isotetradecanoyl-CoA in the cytosol. 12-methyl-tridecanoyl-ACP[acyl-carrier-protein] transferase (EC 2.3.1.180), encoded by C501_RS0101470.
- acyl carrier protein + Isovaleryl-CoA <=> 3-methylbutanoyl-ACP,isovaleryl-ACP + CoA in the cytosol. 3-methylbutanoyl-CoA[acyl-carrier-protein] transferase (EC 2.3.1.180), encoded by C501_RS0101470.
- CoA + Palmitoyl-ACP (n-C16:0ACP) <=> acyl carrier protein + Palmitoyl-CoA (n-C16:0CoA) in the cytosol. hexadecanoyl-ACP[acyl-carrier-protein] transferase (EC 2.3.1.180), encoded by C501_RS0101470.
- CoA + Octadecanoyl-ACP (n-C18:0ACP) <=> acyl carrier protein + Stearoyl-CoA (n-C18:0CoA) in the cytosol. stearyl-ACP[acyl-carrier-protein] transferase (EC 2.3.1.180), encoded by C501_RS0101470.
- CoA + Myristoyl-ACP (n-C14:0ACP) <=> acyl carrier protein + Tetradecanoyl-CoA (n-C14:0CoA) in the cytosol. tetradecanoyl-ACP[acyl-carrier-protein] transferase (EC 2.3.1.180), encoded by C501_RS0101470.
- 1-tetradecanoyl-sn-glycerol 3-phosphate + Tetradecanoyl-CoA (n-C14:0CoA) => CoA + 1,2-ditetradecanoyl-sn-glycerol 3-phosphate in the cytosol. myristoyl-1-acylglycerol-3-phosphate O-acyltransferase (EC 2.3.1.51), encoded by C501_RS0105995 or C501_RS0108505 or C501_RS0105640.
- CTP + H+ + 1,2-ditetradecanoyl-sn-glycerol 3-phosphate => CDP-1,2-ditetradecanoylglycerol + Diphosphate in the cytosol. CDP-diacylglycerol synthetase (n-C14:0) (EC 2.7.7.41), encoded by C501_RS0110010.
- CDP-1,2-ditetradecanoylglycerol + Glycerol 3-phosphate => CMP + H+ + Phosphatidylglycerophosphate (ditetradecanoyl, n-C14:0) in the cytosol. Phosphatidylglycerol synthase (n-C14:0) (EC 2.7.8.5), encoded by C501_RS0100495 or C501_RS0110365 or C501_RS0111165.
- 1-octadecanoyl-sn-glycerol 3-phosphate + Stearoyl-CoA (n-C18:0CoA) => CoA + 1,2-dioctadecanoyl-sn-glycerol 3-phosphate in the cytosol. stearoyl-1-acylglycerol-3-phosphate O-acyltransferase (EC 2.3.1.51), encoded by C501_RS0105995 or C501_RS0105640 or C501_RS0108505.
- CTP + H+ + 1,2-dioctadecanoyl-sn-glycerol 3-phosphate => CDP-1,2-dioctadecanoylglycerol + Diphosphate in the cytosol. CDP-diacylglycerol synthetase (n-C18:0) (EC 2.7.7.41), encoded by C501_RS0110010.
- CDP-1,2-dioctadecanoylglycerol + Glycerol 3-phosphate => CMP + H+ + Phosphatidylglycerophosphate (dioctadecanoyl, n-C18:0) in the cytosol. Phosphatidylglycerol synthase (n-C18:0) (EC 2.7.8.5), encoded by C501_RS0100495 or C501_RS0110365 or C501_RS0111165.
- H2O + Phosphatidylglycerophosphate (dioctadecanoyl, n-C18:0) => Phosphatidylglycerol (dioctadecanoyl, n-C18:0) + phosphate in the cytosol. phosphatidylglycerol phosphate phosphatase (n-C18:0) (EC 3.1.3.27), no gene assigned.
- 2 Phosphatidylglycerol (dioctadecanoyl, n-C18:0) <=> cardiolipin (tetraoctadecanoyl, n-C18:0) + Glycerol in the cytosol. stearoyl-cardiolipin synthase (EC 2.7.8.-), no gene assigned.
- 2 Phosphatidylglycerol (14-methyl-hexadecanoyl, anteiso-C17) <=> cardiolipin (14-methyl-hexadecanoyl, anteiso-C17) + Glycerol in the cytosol. anteisoheptadecanoyl-cardiolipin synthase (EC 2.7.8.-), no gene assigned.
- 2 Phosphatidylglycerol (15-methyl-hexadecanoyl, iso-C17) <=> cardiolipin (15-methyl-hexadecanoyl, iso-C17) + Glycerol in the cytosol. isoheptadecanoyl-cardiolipin synthase (EC 2.7.8.-), no gene assigned.
- ATP + Glycerol => ADP + Glycerol 3-phosphate + H+ in the cytosol. Glycerol Kinase (EC 2.7.1.30), encoded by C501_RS0110875.
- Dodecanoyl-ACP (n-C12:0ACP) + Glycerol 3-phosphate => 1-acyl-sn-glycerol 3-phosphate(2-) + acyl carrier protein in the cytosol. glycerol-3-phosphate acyltransferase (C12:0) (EC 2.3.1.15), no gene assigned.
- 1-acyl-sn-glycerol 3-phosphate(2-) + Dodecanoyl-ACP (n-C12:0ACP) => acyl carrier protein + 1,2-didodecanoyl-sn-glycerol 3-phosphate in the cytosol. 1-tetradecanoyl-sn-glycerol 3-phosphate O-acyltransferase (n-C12:0) (EC 2.3.1.51), encoded by C501_RS0105640 or C501_RS0108505 or C501_RS0105995.
- CTP + H+ + 1,2-didodecanoyl-sn-glycerol 3-phosphate => CDP-1,2-didodecanoylglycerol + Diphosphate in the cytosol. CDP-diacylglycerol synthetase (n-C12:0) (EC 2.7.7.41), encoded by C501_RS0110010.
- CDP-1,2-didodecanoylglycerol + Glycerol 3-phosphate => CMP + H+ + Phosphatidylglycerophosphate (didodecanoyl, n-C12:0) in the cytosol. Phosphatidylglycerol synthase (n-C12:0) (EC 2.7.8.5), encoded by C501_RS0110365 or C501_RS0100495 or C501_RS0111165.
- Glycerol 3-phosphate + Myristoyl-ACP (n-C14:0ACP) => 1-tetradecanoyl-sn-glycerol 3-phosphate + acyl carrier protein in the cytosol. glycerol-3-phosphate acyltransferase (C14:0) (EC 2.3.1.15), no gene assigned.
- 1-tetradecanoyl-sn-glycerol 3-phosphate + Myristoyl-ACP (n-C14:0ACP) => acyl carrier protein + 1,2-ditetradecanoyl-sn-glycerol 3-phosphate in the cytosol. 1-tetradecanoyl-sn-glycerol 3-phosphate O-acyltransferase (n-C14:0) (EC 2.3.1.51), encoded by C501_RS0105995 or C501_RS0105640 or C501_RS0108505.
- Glycerol 3-phosphate + cis-tetradec-7-enoyl-[acyl-carrier protein] (n-C14:1) => 1-tetradec-7-enoyl-sn-glycerol 3-phosphate + acyl carrier protein in the cytosol. glycerol-3-phosphate acyltransferase (C14:1) (EC 2.3.1.15), no gene assigned.
- 1-tetradec-7-enoyl-sn-glycerol 3-phosphate + cis-tetradec-7-enoyl-[acyl-carrier protein] (n-C14:1) => acyl carrier protein + 1,2-ditetradec-7-enoyl-sn-glycerol 3-phosphate in the cytosol. 1-tetradec-7-enoyl-sn-glycerol 3-phosphate O-acyltransferase (n-C14:1) (EC 2.3.1.51), encoded by C501_RS0105995 or C501_RS0105640 or C501_RS0108505.
- CTP + H+ + 1,2-ditetradec-7-enoyl-sn-glycerol 3-phosphate => CDP-1,2-ditetradec-7-enoylglycerol + Diphosphate in the cytosol. CDP-diacylglycerol synthetase (n-C14:1) (EC 2.7.7.41), encoded by C501_RS0110010.
- CDP-1,2-ditetradec-7-enoylglycerol + Glycerol 3-phosphate => CMP + H+ + Phosphatidylglycerophosphate (ditetradec-7-enoyl, n-C14:1) in the cytosol. Phosphatidylglycerol synthase (n-C14:1) (EC 2.7.8.5), encoded by C501_RS0110365 or C501_RS0100495 or C501_RS0111165.
- Glycerol 3-phosphate + Palmitoyl-ACP (n-C16:0ACP) => 1-hexadecanoyl-sn-glycerol 3-phosphate + acyl carrier protein in the cytosol. glycerol-3-phosphate acyltransferase (C16:0) (EC 2.3.1.15), no gene assigned.
- 1-hexadecanoyl-sn-glycerol 3-phosphate + Palmitoyl-CoA (n-C16:0CoA) => CoA + 1,2-dihexadecanoyl-sn-glycerol 3-phosphate in the cytosol. palmitoyl-1-acylglycerol-3-phosphate O-acyltransferase (EC 2.3.1.51), encoded by C501_RS0108505 or C501_RS0105640 or C501_RS0105995.
- CTP + H+ + 1,2-dihexadecanoyl-sn-glycerol 3-phosphate => CDP-1,2-dihexadecanoylglycerol + Diphosphate in the cytosol. CDP-diacylglycerol synthetase (n-C16:0) (EC 2.7.7.41), encoded by C501_RS0110010.
- CDP-1,2-dihexadecanoylglycerol + Glycerol 3-phosphate => CMP + H+ + Phosphatidylglycerophosphate (dihexadecanoyl, n-C16:0) in the cytosol. Phosphatidylglycerol synthase (n-C16:0) (EC 2.7.8.5), encoded by C501_RS0111165 or C501_RS0110365 or C501_RS0100495.
- 1-hexadecanoyl-sn-glycerol 3-phosphate + Palmitoyl-ACP (n-C16:0ACP) => acyl carrier protein + 1,2-dihexadecanoyl-sn-glycerol 3-phosphate in the cytosol. 1-hexadecanoyl-sn-glycerol 3-phosphate O-acyltransferase (n-C16:0) (EC 2.3.1.51), encoded by C501_RS0105640 or C501_RS0108505 or C501_RS0105995.
- Glycerol 3-phosphate + cis-hexadec-9-enoyl-[acyl-carrier protein] (n-C16:1) => 1-hexadec-9-enoyl-sn-glycerol 3-phosphate + acyl carrier protein in the cytosol. glycerol-3-phosphate acyltransferase (C16:1) (EC 2.3.1.15), no gene assigned.
- 1-hexadec-9-enoyl-sn-glycerol 3-phosphate + cis-hexadec-9-enoyl-[acyl-carrier protein] (n-C16:1) => acyl carrier protein + 1,2-dihexadec-9-enoyl-sn-glycerol 3-phosphate in the cytosol. 1-hexadec-7-enoyl-sn-glycerol 3-phosphate O-acyltransferase (n-C16:1) (EC 2.3.1.51), encoded by C501_RS0105640 or C501_RS0108505 or C501_RS0105995.
- CTP + H+ + 1,2-dihexadec-9-enoyl-sn-glycerol 3-phosphate => CDP-1,2-dihexadec-9-enoylglycerol + Diphosphate in the cytosol. CDP-diacylglycerol synthetase (n-C16:1) (EC 2.7.7.41), encoded by C501_RS0110010.
- CDP-1,2-dihexadec-9-enoylglycerol + Glycerol 3-phosphate => CMP + H+ + Phosphatidylglycerophosphate (dihexadec-9-enoyl, n-C16:1) in the cytosol. Phosphatidylglycerol synthase (n-C16:1) (EC 2.7.8.5), encoded by C501_RS0111165 or C501_RS0110365 or C501_RS0100495.
- Glycerol 3-phosphate + Octadecanoyl-ACP (n-C18:0ACP) => 1-octadecanoyl-sn-glycerol 3-phosphate + acyl carrier protein in the cytosol. glycerol-3-phosphate acyltransferase (C18:0) (EC 2.3.1.15), no gene assigned.
- 1-octadecanoyl-sn-glycerol 3-phosphate + Octadecanoyl-ACP (n-C18:0ACP) => acyl carrier protein + 1,2-dioctadecanoyl-sn-glycerol 3-phosphate in the cytosol. 1-octadecanoyl-sn-glycerol 3-phosphate O-acyltransferase (n-C18:0) (EC 2.3.1.51), encoded by C501_RS0108505 or C501_RS0105640 or C501_RS0105995.
- 1-octadecanoyl-sn-glycerol 3-phosphate + H2O => Glycerol 3-phosphate + H+ + octadecanoate (n-C18:0) in the cytosol. Lysophospholipase L1 (2-acylglycerophosphotidate, n-C18:0) (EC 3.1.1.5), no gene assigned.
- Glycerol 3-phosphate + cis-octadec-11-enoyl-[acyl-carrier protein] (n-C18:1) => 1-octadec-11-enoyl-sn-glycerol 3-phosphate + acyl carrier protein in the cytosol. glycerol-3-phosphate acyltransferase (C18:1) (EC 2.3.1.15), no gene assigned.
- 1-octadec-11-enoyl-sn-glycerol 3-phosphate + cis-octadec-11-enoyl-[acyl-carrier protein] (n-C18:1) => acyl carrier protein + 1,2-dioctadec-11-enoyl-sn-glycerol 3-phosphate in the cytosol. 1-octadec-7-enoyl-sn-glycerol 3-phosphate O-acyltransferase (n-C18:1) (EC 2.3.1.51), encoded by C501_RS0105640 or C501_RS0108505 or C501_RS0105995.
- CTP + H+ + 1,2-dioctadec-11-enoyl-sn-glycerol 3-phosphate => CDP-1,2-dioctadec-11-enoylglycerol + Diphosphate in the cytosol. CDP-diacylglycerol synthetase (n-C18:1) (EC 2.7.7.41), encoded by C501_RS0110010.
- CDP-1,2-dioctadec-11-enoylglycerol + Glycerol 3-phosphate => CMP + H+ + Phosphatidylglycerophosphate (dioctadec-11-enoyl, n-C18:1) in the cytosol. Phosphatidylglycerol synthase (n-C18:1) (EC 2.7.8.5), encoded by C501_RS0110365 or C501_RS0100495 or C501_RS0111165.
- fa12coa,Anteiso-C17:0 CoA Anteisoheptadecanoyl-CoA + Glycerol 3-phosphate => 1-anteisoheptadecanoyl-sn-glycerol 3-phosphate (14-methyl-hexadecanoyl, anteiso-C17) + CoA in the cytosol. anteisoheptadecanoyl-glycerol-3-phosphate O-acyltransferase (EC 2.3.1.15), no gene assigned.
- 1-anteisoheptadecanoyl-sn-glycerol 3-phosphate (14-methyl-hexadecanoyl, anteiso-C17) + fa12coa,Anteiso-C17:0 CoA Anteisoheptadecanoyl-CoA => CoA + 1,2-dianteisoheptadecanoyl-sn-glycerol 3-phosphate (14-methyl-hexadecanoyl, anteiso-C17) in the cytosol. anteisoheptadecanoyl-1-acylglycerol-3-phosphate O-acyltransferase (EC 2.3.1.51), encoded by C501_RS0105995 or C501_RS0108505 or C501_RS0105640.
- CTP + H+ + 1,2-dianteisoheptadecanoyl-sn-glycerol 3-phosphate (14-methyl-hexadecanoyl, anteiso-C17) => CDP-1,2-dianteisoheptadecanoylglycerol (14-methyl-hexadecanoyl, anteiso-C17) + Diphosphate in the cytosol. anteisoheptadecanoyl-phosphatidate cytidylyltransferase (EC 2.7.7.41), encoded by C501_RS0110010.
- CDP-1,2-dianteisoheptadecanoylglycerol (14-methyl-hexadecanoyl, anteiso-C17) + Glycerol 3-phosphate => CMP + H+ + Phosphatidylglycerophosphate (14-methyl-hexadecanoyl, anteiso-C17) in the cytosol. anteisoheptadecanoyl-CDPdiacylglycerolsn-glycerol-3-phosphate 3-phosphatidyltransferase (EC 2.7.8.5), encoded by C501_RS0111165 or C501_RS0100495 or C501_RS0110365.
- H2O + Phosphatidylglycerophosphate (14-methyl-hexadecanoyl, anteiso-C17) => Phosphatidylglycerol (14-methyl-hexadecanoyl, anteiso-C17) + phosphate in the cytosol. anteisoheptadecanoyl-Phosphatidylglycerophosphate phosphohydrolase (EC 3.1.3.27), no gene assigned.
- CDP-1,2-dianteisoheptadecanoylglycerol (14-methyl-hexadecanoyl, anteiso-C17) + L-serine => CMP + H+ + Phosphatidylserine (14-methyl-hexadecanoyl, anteiso-C17) in the cytosol. anteisoheptadecanoyl-CDPdiacylglycerol-serine O-phosphatidyltransferase (EC 2.7.8.8), no gene assigned.
- H+ + Phosphatidylserine (14-methyl-hexadecanoyl, anteiso-C17) => CO2 + Phosphatidylethanolamine (14-methyl-hexadecanoyl, anteiso-C17) in the cytosol. anteisoheptadecanoyl-phosphatidylserine decarboxylase (EC 4.1.1.65), no gene assigned.
- Glycerol 3-phosphate + fa11coa, Iso-C17:0 CoA Isoheptadecanoyl-CoA => 1-isoheptadecanoyl-sn-glycerol 3-phosphate (15-methyl-hexadecanoyl, iso-C17) + CoA in the cytosol. isoheptadecanoyl-glycerol-3-phosphate O-acyltransferase (EC 2.3.1.15), no gene assigned.
- 1-isoheptadecanoyl-sn-glycerol 3-phosphate (15-methyl-hexadecanoyl, iso-C17) + fa11coa, Iso-C17:0 CoA Isoheptadecanoyl-CoA => CoA + 1,2-diisoheptadecanoyl-sn-glycerol 3-phosphate (15-methyl-hexadecanoyl, iso-C17) in the cytosol. isoheptadecanoyl-1-acylglycerol-3-phosphate O-acyltransferase (EC 2.3.1.51), encoded by C501_RS0105995 or C501_RS0108505 or C501_RS0105640.
- CTP + H+ + 1,2-diisoheptadecanoyl-sn-glycerol 3-phosphate (15-methyl-hexadecanoyl, iso-C17) => CDP-1,2-diisoheptadecanoylglycerol (15-methyl-hexadecanoyl, iso-C17) + Diphosphate in the cytosol. isoheptadecanoyl-phosphatidate cytidylyltransferase (EC 2.7.7.41), encoded by C501_RS0110010.
- CDP-1,2-diisoheptadecanoylglycerol (15-methyl-hexadecanoyl, iso-C17) + Glycerol 3-phosphate => CMP + H+ + Phosphatidylglycerophosphate (15-methyl-hexadecanoyl, iso-C17) in the cytosol. isoheptadecanoyl-CDPdiacylglycerolsn-glycerol-3-phosphate 3-phosphatidyltransferase (EC 2.7.8.5), encoded by C501_RS0110365 or C501_RS0100495 or C501_RS0111165.
- H2O + Phosphatidylglycerophosphate (15-methyl-hexadecanoyl, iso-C17) => Phosphatidylglycerol (15-methyl-hexadecanoyl, iso-C17) + phosphate in the cytosol. isoheptadecanoyl-Phosphatidylglycerophosphate phosphohydrolase (EC 3.1.3.27), no gene assigned.
- CDP-1,2-diisoheptadecanoylglycerol (15-methyl-hexadecanoyl, iso-C17) + L-serine => CMP + H+ + Phosphatidylserine (15-methyl-hexadecanoyl, iso-C17) in the cytosol. isoheptadecanoyl-CDPdiacylglycerol-serine O-phosphatidyltransferase (EC 2.7.8.8), no gene assigned.
- H+ + Phosphatidylserine (15-methyl-hexadecanoyl, iso-C17) => CO2 + Phosphatidylethanolamine (15-methyl-hexadecanoyl, iso-C17) in the cytosol. isoheptadecanoyl-phosphatidylserine decarboxylase (EC 4.1.1.65), no gene assigned.
- CTP + Glycerol 3-phosphate + H+ => CDPglycerol + Diphosphate in the cytosol. glycerol-3-phosphate cytidylyltransferase (EC 2.7.7.39), no gene assigned.
- Glycerol 3-phosphate + NAD+ <=> Dihydroxyacetone phosphate + H+ + NADH in the cytosol. Glycerol-3-Phosphate Dehydrogenase (NAD) (EC 1.1.1.94), encoded by C501_RS0105990.
- Dihydroxyacetone phosphate + H2O => glycerone + phosphate in the cytosol. Alkaline Phosphatase (EC 3.1.3.1), encoded by C501_RS12155.
- Glycerol 3-phosphate + NADP+ => Dihydroxyacetone phosphate + H+ + NADPH in the cytosol. glycerol-3-phosphate dehydrogenase (NADP) (EC 1.1.1.94), encoded by C501_RS0105990.
- CDP-1,2-dianteisopentadecanoylglycerol (12-methyl-tetradecanoyl, anteiso-C15) + Glycerol 3-phosphate => CMP + H+ + Phosphatidylglycerophosphate (12-methyl-tetradecanoyl, anteiso-C15) in the cytosol. anteisopentadecanoyl-CDPdiacylglycerolsn-glycerol-3-phosphate 3-phosphatidyltransferase (EC 2.7.8.5), encoded by C501_RS0100495 or C501_RS0110365 or C501_RS0111165.
- CDP-1,2-diisotetradecanoylglycerol (12-methyl-tridecanoyl, iso-C14) + Glycerol 3-phosphate => CMP + H+ + Phosphatidylglycerophosphate (12-methyltridecanoyl, iso-C14) in the cytosol. isotetradecanoyl-CDPdiacylglycerolsn-glycerol-3-phosphate 3-phosphatidyltransferase (EC 2.7.8.5), encoded by C501_RS0100495 or C501_RS0110365 or C501_RS0111165.
- CDP-1,2-diisopentadecanoylglycerol (13-methyl-tetradecanoyl, iso-C15) + Glycerol 3-phosphate => CMP + H+ + Phosphatidylglycerophosphate (13-methyltetradecanoyl, iso-C15) in the cytosol. isopentadecanoyl-CDPdiacylglycerolsn-glycerol-3-phosphate 3-phosphatidyltransferase (EC 2.7.8.5), encoded by C501_RS0111165 or C501_RS0100495 or C501_RS0110365.
- CDP-1,2-diisohexadecanoylglycerol (14-methyl-pentadecanoyl, iso-C16) + Glycerol 3-phosphate => CMP + H+ + Phosphatidylglycerophosphate (14-methylpentadecanoyl, iso-C16) in the cytosol. isohexadecanoyl-CDPdiacylglycerolsn-glycerol-3-phosphate 3-phosphatidyltransferase (EC 2.7.8.5), encoded by C501_RS0110365 or C501_RS0100495 or C501_RS0111165.
- CDP-1,2-dioctadecanoylglycerol + L-serine => CMP + H+ + phosphatidylserine (dioctadecanoyl, n-C18:0) in the cytosol. Phosphatidylserine syntase (n-C18:0) (EC 2.7.8.8), no gene assigned.
- H+ + phosphatidylserine (dioctadecanoyl, n-C18:0) => CO2 + phosphatidylethanolamine (dioctadecanoyl, n-C18:0) in the cytosol. Phosphatidylserine decarboxylase (n-C18:0) (EC 4.1.1.65), no gene assigned.
- 1-isotetradecanoyl-sn-glycerol 3-phosphate (12-methyl-tridecanoyl, iso-C14) + fa1coa,Iso-C14:0 CoA Isotetradecanoyl-CoA => CoA + H+ + 1,2-diisotetradecanoyl-sn-glycerol 3-phosphate (12-methyl-tridecanoyl, iso-C14) in the cytosol. isotetradecanoyl-1-acylglycerol-3-phosphate O-acyltransferase (EC 2.3.1.51), encoded by C501_RS0105640 or C501_RS0108505 or C501_RS0105995.
- CTP + H+ + 1,2-diisotetradecanoyl-sn-glycerol 3-phosphate (12-methyl-tridecanoyl, iso-C14) => CDP-1,2-diisotetradecanoylglycerol (12-methyl-tridecanoyl, iso-C14) + Diphosphate in the cytosol. isotetradecanoyl-phosphatidate cytidylyltransferase (EC 2.7.7.41), encoded by C501_RS0110010.
- 1-isopentadecanoyl-sn-glycerol 3-phosphate (13-methyl-tetradecanoyl, iso-C15) + fa3coa,Iso-C15:0 CoA Isopentadecanoyl-CoA => CoA + H+ + 1,2-diisopentadecanoyl-sn-glycerol 3-phosphate (13-methyl-tetradecanoyl, iso-C15) in the cytosol. isopentadecanoyl-1-acylglycerol-3-phosphate O-acyltransferase (EC 2.3.1.51), encoded by C501_RS0105640 or C501_RS0108505 or C501_RS0105995.
- CTP + H+ + 1,2-diisopentadecanoyl-sn-glycerol 3-phosphate (13-methyl-tetradecanoyl, iso-C15) => CDP-1,2-diisopentadecanoylglycerol (13-methyl-tetradecanoyl, iso-C15) + Diphosphate in the cytosol. isopentadecanoyl-phosphatidate cytidylyltransferase (EC 2.7.7.41), encoded by C501_RS0110010.
- 1-isohexadecanoyl-sn-glycerol 3-phosphate (14-methyl-pentadecanoyl, iso-C16) + fa6coa,Iso-C16:0 CoA Isohexadecanoyl-CoA => CoA + H+ + 1,2-diisohexadecanoyl-sn-glycerol 3-phosphate (14-methyl-pentadecanoyl, iso-C16) in the cytosol. isohexadecanoyl-1-acylglycerol-3-phosphate O-acyltransferase (EC 2.3.1.51), encoded by C501_RS0105640 or C501_RS0108505 or C501_RS0105995.
- CTP + H+ + 1,2-diisohexadecanoyl-sn-glycerol 3-phosphate (14-methyl-pentadecanoyl, iso-C16) => CDP-1,2-diisohexadecanoylglycerol (14-methyl-pentadecanoyl, iso-C16) + Diphosphate in the cytosol. isohexadecanoyl-phosphatidate cytidylyltransferase (EC 2.7.7.41), encoded by C501_RS0110010.
- 1-anteisopentadecanoyl-sn-glycerol 3-phosphate (12-methyl-tetradecanoyl, anteiso-C15) + fa4coa,Anteiso-C15:0 CoA Anteisopentadecanoyl-CoA => CoA + H+ + 1,2-dianteisopentadecanoyl-sn-glycerol 3-phosphate (12-methyl-tetradecanoyl, anteiso-C15) in the cytosol. anteisopentadecanoyl-1-acylglycerol-3-phosphate O-acyltransferase (EC 2.3.1.51), encoded by C501_RS0105995 or C501_RS0105640 or C501_RS0108505.
- CTP + H+ + 1,2-dianteisopentadecanoyl-sn-glycerol 3-phosphate (12-methyl-tetradecanoyl, anteiso-C15) => CDP-1,2-dianteisopentadecanoylglycerol (12-methyl-tetradecanoyl, anteiso-C15) + Diphosphate in the cytosol. anteisopentadecanoyl-phosphatidate cytidylyltransferase (EC 2.7.7.41), encoded by C501_RS0110010.
- sn-Glycero-3-phosphocholine + H2O => Choline + Glycerol 3-phosphate + H+ in the cytosol. Glycerophosphodiester Phosphodiesterase (Glycerophosphocholine) (EC 3.1.4.2, 3.1.4.46), encoded by C501_RS0102645 or C501_RS0109895.
- sn-Glycero-3-phosphoethanolamine + H2O => Ethanolamine + Glycerol 3-phosphate + H+ in the cytosol. Glycerophosphodiester phosphodiesterase (Glycerophosphoethanolamine) (EC 3.1.4.46), encoded by C501_RS0102645 or C501_RS0109895.
- Glycerophosphoglycerol + H2O => Glycerol 3-phosphate + Glycerol + H+ in the cytosol. Glycerophosphodiester phosphodiesterase (Glycerophosphoglycerol) (EC 3.1.4.46), encoded by C501_RS0109895 or C501_RS0102645.

Genes: C501_RS0101470, C501_RS0105995, C501_RS0108505, C501_RS0105640, C501_RS12155, C501_RS0110010, C501_RS0105990, C501_RS0110875, C501_RS0102645, C501_RS0109895, C501_RS0110365, C501_RS0100495, C501_RS0111165